One subsystem of EMBL GEMs Marinitoga hydrogenitolerans DSM 16785, a genome-scale metabolic model of Marinitoga hydrogenitolerans DSM 16785: 29 reactions and 9 genes.
The model file names no subsystems; reactions are grouped by the subsystem or pathway that their identifiers have in BiGG, VMH, KEGG or MetaCyc, so a group may be only a fragment of its pathway.

1. Murein D,D-endopeptidase (murein5px4p) (periplasm)
   H2O + Two disacharide linked murein units, pentapeptide crosslinked tetrapeptide (A2pm->D-ala) (middle of chain) → Two linked disacharide pentapeptide and tetrapeptide murein units (uncrosslinked, middle of chain)  (periplasm)
   Genes: WP_072864412.1

2. Murein D,D-endopeptidase (murein4px4px4p) (periplasm)
   H2O + Three disacharide linked murein units (tetrapeptide crosslinked tetrapeptide (A2pm->D-ala) & tetrapeptide corsslinked tetrapeptide (A2pm->D-ala)) (middle of chain) → Three disacharide linked murein units (tetrapeptide crosslinked tetrapeptide (A2pm->D-ala), one uncrosslinked tetrapaptide) (middle of chain)  (periplasm)
   Genes: WP_072864412.1

3. Murein lytic transglycosylase (murein4px4p4p) (periplasm)
   Three disacharide linked murein units (tetrapeptide crosslinked tetrapeptide (A2pm->D-ala), one uncrosslinked tetrapaptide) (middle of chain) → N-Acetyl-D-glucosamine(anhydrous)N-Acetylmuramyl-tetrapeptide + Two disacharide linked murein units, tetrapeptide corsslinked tetrapeptide (A2pm->D-ala) (middle of chain)  (periplasm)
   Genes: WP_072865950.1

4. N-Acetyl-D-glucosamine(anhydrous)N-Acetylmuramyl-tetrapeptide amidase (periplasm)
   N-Acetyl-D-glucosamine(anhydrous)N-Acetylmuramyl-tetrapeptide + H2O → L-alanine-D-glutamate-meso-2,6-diaminoheptanedioate-D-alanine + N-Acetyl-D-glucosamine(anhydrous)N-Acetylmuramic acid  (periplasm)
   Genes: WP_072866103.1

5. Tetrapeptide (LalaDgluMdapDala) transport via ABC system (periplasm)
   ATP [cytosol] + H2O [cytosol] + L-alanine-D-glutamate-meso-2,6-diaminoheptanedioate-D-alanine [periplasm] → L-alanine-D-glutamate-meso-2,6-diaminoheptanedioate-D-alanine [cytosol] + ADP [cytosol] + H+ [cytosol] + Phosphate [cytosol]

6. Tetrapeptide L,D-carboxypeptidase
   L-alanine-D-glutamate-meso-2,6-diaminoheptanedioate-D-alanine + H2O → L-alanine-D-glutamate-meso-2,6-diaminoheptanedioate + D-Alanine  (cytosol)

7. L-alanyl-gamma-D-glutamyl-meso-diaminopimelate hydrolase
   L-alanine-D-glutamate-meso-2,6-diaminoheptanedioate + H2O → Meso-2,6-Diaminoheptanedioate + L-alanine-D-glutamate  (cytosol)

8. L-alanyl-gamma-glutamate epimerase, EC 5.1.1.20
   L-alanine-D-glutamate ⇌ L-alanine-L-glutamate  (cytosol)

9. L-alanyl-gamma-L-glutamate peptidase, EC 3.4.13.18
   L-alanine-L-glutamate + H2O → L-Alanine + L-Glutamate  (cytosol)
   Genes: WP_072862849.1

10. UDP-N-acetylmuramate:L-alanyl-gamma-D-glutamyl-meso-diaminopimelate ligase
   L-alanine-D-glutamate-meso-2,6-diaminoheptanedioate + ATP + UDP-N-acetylmuramate → ADP + H+ + Phosphate + UDP-N-acetylmuramoyl-L-alanyl-D-gamma-glutamyl-meso-2,6-diaminopimelate  (cytosol)

11. GlcNAc-anhMurNAc transport in via proton symport (periplasm)
   N-Acetyl-D-glucosamine(anhydrous)N-Acetylmuramic acid [periplasm] + H+ [periplasm] → N-Acetyl-D-glucosamine(anhydrous)N-Acetylmuramic acid [cytosol] + H+ [cytosol]

12. N-Acetyl-D-glucosamine(anhydrous)N-Acetylmuramyl beta -1,4-N-acetylglucosaminidase
   N-Acetyl-D-glucosamine(anhydrous)N-Acetylmuramic acid + H2O → N-Acetyl-D-glucosamine + 1,6-anhydrous-N-Acetylmuramate  (cytosol)
   Genes: WP_072865832.1 or WP_084670731.1

13. N-acetylglucosamine kinase, EC 2.7.1.59
   N-Acetyl-D-glucosamine + ATP → N-Acetyl-D-glucosamine 6-phosphate + ADP + H+  (cytosol)

14. 1,6-anhydrous-N-Acetylmuramate kinase
   1,6-anhydrous-N-Acetylmuramate + ATP + H2O → N-acetylmuramate 6-phosphate + ADP + H+  (cytosol)
   Genes: WP_084670721.1

15. GlcNAc-anhMurNAc tetrapeptide transport in via proton symport (periplasm)
   N-Acetyl-D-glucosamine(anhydrous)N-Acetylmuramyl-tetrapeptide [periplasm] + H+ [periplasm] → N-Acetyl-D-glucosamine(anhydrous)N-Acetylmuramyl-tetrapeptide [cytosol] + H+ [cytosol]

16. N-Acetyl-D-glucosamine(anhydrous)N-Acetylmuramyl-tetrapeptide amidase
   N-Acetyl-D-glucosamine(anhydrous)N-Acetylmuramyl-tetrapeptide + H2O → L-alanine-D-glutamate-meso-2,6-diaminoheptanedioate-D-alanine + N-Acetyl-D-glucosamine(anhydrous)N-Acetylmuramic acid  (cytosol)
   Genes: WP_072866103.1

17. N-Acetyl-D-glucosamine(anhydrous)N-Acetylmuramyl-tetrapeptide beta -1,4-N-acetylglucosaminidase
   N-Acetyl-D-glucosamine(anhydrous)N-Acetylmuramyl-tetrapeptide + H2O → N-Acetyl-D-glucosamine + 1,6-anhydrous-N-Acetylmuramyl-tetrapeptide  (cytosol)
   Genes: WP_072865832.1 or WP_084670731.1

18. Anhydrous-N-Acetylmuramyl-tetrapeptide amidase
   1,6-anhydrous-N-Acetylmuramyl-tetrapeptide + H2O → L-alanine-D-glutamate-meso-2,6-diaminoheptanedioate-D-alanine + 1,6-anhydrous-N-Acetylmuramate  (cytosol)
   Genes: WP_072866103.1

19. Murein D,D-endopeptidase (murein4px4p) (periplasm)
   H2O + Two disacharide linked murein units, tetrapeptide corsslinked tetrapeptide (A2pm->D-ala) (middle of chain) → Two linked disacharide tetrapeptide murein units (uncrosslinked, middle of chain)  (periplasm)
   Genes: WP_072864412.1

20. Murein lytic transglycosylase (murein4p4p) (periplasm)
   Two linked disacharide tetrapeptide murein units (uncrosslinked, middle of chain) → 2 N-Acetyl-D-glucosamine(anhydrous)N-Acetylmuramyl-tetrapeptide  (periplasm)
   Genes: WP_072865950.1

21. Murein L,D-endopeptidase (murein5px3p) (periplasm)
   H2O + Two disacharide linked murein units, pentapeptide corsslinked tripeptide (A2pm->A2pm) (middle of chain) → Two linked disacharide pentapeptide and tripeptide murein units (uncrosslinked, middle of chain)  (periplasm)
   Genes: WP_072865222.1 or WP_072866104.1

22. Murein lytic transglycosylase (murein4p3p) (periplasm)
   Two linked disacharide tetrapeptide and tripeptide murein units (uncrosslinked, middle of chain) → N-Acetyl-D-glucosamine(anhydrous)N-Acetylmuramyl-tripeptide + N-Acetyl-D-glucosamine(anhydrous)N-Acetylmuramyl-tetrapeptide  (periplasm)
   Genes: WP_072865950.1

23. N-Acetyl-D-glucosamine(anhydrous)N-Acetylmuramyl-tripeptide amidase (periplasm)
   N-Acetyl-D-glucosamine(anhydrous)N-Acetylmuramyl-tripeptide + H2O → L-alanine-D-glutamate-meso-2,6-diaminoheptanedioate + N-Acetyl-D-glucosamine(anhydrous)N-Acetylmuramic acid  (periplasm)
   Genes: WP_072866103.1

24. Tripeptide (LalaDgluMdap) transport via ABC system (periplasm)
   ATP [cytosol] + H2O [cytosol] + L-alanine-D-glutamate-meso-2,6-diaminoheptanedioate [periplasm] → L-alanine-D-glutamate-meso-2,6-diaminoheptanedioate [cytosol] + ADP [cytosol] + H+ [cytosol] + Phosphate [cytosol]

25. GlcNAc-anhMurNAc tripeptide transport in via proton symport (periplasm)
   N-Acetyl-D-glucosamine(anhydrous)N-Acetylmuramyl-tripeptide [periplasm] + H+ [periplasm] → N-Acetyl-D-glucosamine(anhydrous)N-Acetylmuramyl-tripeptide [cytosol] + H+ [cytosol]

26. N-Acetyl-D-glucosamine(anhydrous)N-Acetylmuramyl-tripeptide amidase
   N-Acetyl-D-glucosamine(anhydrous)N-Acetylmuramyl-tripeptide + H2O → L-alanine-D-glutamate-meso-2,6-diaminoheptanedioate + N-Acetyl-D-glucosamine(anhydrous)N-Acetylmuramic acid  (cytosol)
   Genes: WP_072866103.1

27. N-Acetyl-D-glucosamine(anhydrous)N-Acetylmuramyl-tripeptide beta -1,4-N-acetylglucosaminidase
   N-Acetyl-D-glucosamine(anhydrous)N-Acetylmuramyl-tripeptide + H2O → N-Acetyl-D-glucosamine + 1,6-anhydrous-N-Acetylmuramyl-tripeptide  (cytosol)
   Genes: WP_072865832.1 or WP_084670731.1

28. Anhydrous-N-Acetylmuramyl-tripeptide amidase
   1,6-anhydrous-N-Acetylmuramyl-tripeptide + H2O → L-alanine-D-glutamate-meso-2,6-diaminoheptanedioate + 1,6-anhydrous-N-Acetylmuramate  (cytosol)
   Genes: WP_072866103.1

29. Murein lytic transglycosylase (murein3p3p) (periplasm)
   Two linked disacharide tripeptide murein units (uncrosslinked, middle of chain) → 2 N-Acetyl-D-glucosamine(anhydrous)N-Acetylmuramyl-tripeptide  (periplasm)
   Genes: WP_072865950.1

Subsystem: Murein Recycling